# O-Antigen nucleotide sugar biosynthesis - Sinorhizobium meliloti GR4
KEGG pathway smeg00541
Organism: Sinorhizobium meliloti GR4 (Prokaryotes > Bacteria > Alphaproteobacteria > Sinorhizobium)
Genes are placed on KEGG's reference pathway by orthology. The organism may not use every step.
Class: Metabolism > Glycan biosynthesis and metabolism

## dTDP-L-Rha biosynthesis, Glc-1P => dTDP-L-Rha (module M00793, complete in this genome)
1) D-Glucose 1-phosphate => dTDP-glucose. dTTP + D-Glucose 1-phosphate <=> Diphosphate + dTDP-glucose (R02328, EC 2.7.7.24). Catalysed by glucose-1-phosphate thymidylyltransferase: C770_GR4pD0680.
2) dTDP-glucose => dTDP-4-oxo-6-deoxy-D-glucose. dTDP-glucose <=> dTDP-4-oxo-6-deoxy-D-glucose + H2O (R06513, EC 4.2.1.46). Catalysed by dTDP-glucose 4,6-dehydratase: C770_GR4pD0678.
3) dTDP-4-oxo-6-deoxy-D-glucose <=> dTDP-4-dehydro-beta-L-rhamnose (R06514, EC 5.1.3.13). Catalysed by dTDP-4-dehydrorhamnose 3,5-epimerase: C770_GR4pD0358, C770_GR4pD0679.
4) dTDP-4-dehydro-beta-L-rhamnose => dTDP-L-rhamnose. dTDP-L-rhamnose + NADP+ <=> dTDP-4-dehydro-beta-L-rhamnose + NADPH + H+ (R02777, EC 1.1.1.133). Catalysed by dTDP-4-dehydrorhamnose reductase: C770_GR4pD0677.

## CMP-KDO biosynthesis, ribulose-5P => CMP-KDO (module M00063, partly present)
1) D-Ribulose 5-phosphate <=> D-Arabinose 5-phosphate. D-Arabinose 5-phosphate <=> D-Ribulose 5-phosphate (R01530, EC 5.3.1.13). Catalysed by arabinose-5-phosphate isomerase: C770_GR4Chr0567, C770_GR4pD1038.
2) D-Arabinose 5-phosphate => 3-Deoxy-D-manno-octulosonate 8-phosphate. 3-Deoxy-D-manno-octulosonate 8-phosphate + Orthophosphate <=> Phosphoenolpyruvate + D-Arabinose 5-phosphate + H2O (R03254, EC 2.5.1.55). Catalysed by 2-dehydro-3-deoxyphosphooctonate aldolase (KDO 8-P synthase): C770_GR4Chr1462.
3) 3-Deoxy-D-manno-octulosonate 8-phosphate => 3-Deoxy-D-manno-octulosonate. Reaction R03350. No gene is listed for this step.
4) 3-Deoxy-D-manno-octulosonate => CMP-3-deoxy-D-manno-octulosonate. CTP + 3-Deoxy-D-manno-octulosonate <=> Diphosphate + CMP-3-deoxy-D-manno-octulosonate (R03351, EC 2.7.7.38). Catalysed by 3-deoxy-manno-octulosonate cytidylyltransferase (CMP-KDO synthetase): C770_GR4Chr0230.

## CDP-Tyv biosynthesis, Glc-1P => CDP-Par => CDP-Tyv (module M01029, partly present)
1) D-Glucose 1-phosphate <=> CDP-glucose. CTP + D-Glucose 1-phosphate <=> Diphosphate + CDP-glucose (R00956, EC 2.7.7.33). Catalysed by glucose-1-phosphate cytidylyltransferase: C770_GR4pD0371, C770_GR4pD0933.
2) CDP-glucose => CDP-4-dehydro-6-deoxy-D-glucose. CDP-glucose <=> CDP-4-dehydro-6-deoxy-D-glucose + H2O (R02426, EC 4.2.1.45). Catalysed by CDP-glucose 4,6-dehydratase: C770_GR4pD0370.
3) CDP-4-dehydro-6-deoxy-D-glucose => CDP-4-dehydro-3,6-dideoxy-D-glucose. Reaction R03391 or R03392. No gene is listed for this step.
4) CDP-4-dehydro-3,6-dideoxy-D-glucose => CDP-3,6-dideoxy-D-glucose. Reaction R04265. No gene is listed for this step.
5) CDP-3,6-dideoxy-D-glucose <=> CDP-3,6-dideoxy-D-mannose (R04266, EC 5.1.3.10). Catalysed by CDP-paratose 2-epimerase: C770_GR4pD1353.

## Further reactions
- UDP-glucose => UDP-glucuronate. UDP-glucose + H2O + 2 NAD+ <=> UDP-glucuronate + 2 NADH + 2 H+ (R00286, EC 1.1.1.22). Catalysed by UDPglucose 6-dehydrogenase: C770_GR4Chr1090.
- UDP-N-acetyl-alpha-D-glucosamine => UDP-N-acetyl-2-amino-2-deoxy-D-glucuronate. UDP-N-acetyl-alpha-D-glucosamine + 2 NAD+ + H2O <=> UDP-N-acetyl-2-amino-2-deoxy-D-glucuronate + 2 NADH + 2 H+ (R00421, EC 1.1.1.136). Catalysed by UDP-N-acetyl-D-glucosamine dehydrogenase: C770_GR4pD0818, C770_GR4pD0940.
- N-Acetylneuraminate => N-Acetyl-D-mannosamine. N-Acetylneuraminate <=> N-Acetyl-D-mannosamine + Pyruvate (R01811, EC 4.1.3.3). Catalysed by N-acetylneuraminate lyase: C770_GR4pD1297.
- D-Glucose 1-phosphate <=> UDP-glucose. UTP + D-Glucose 1-phosphate <=> Diphosphate + UDP-glucose (R00289, EC 2.7.7.9). Catalysed by UTP--glucose-1-phosphate uridylyltransferase: C770_GR4Chr2934, C770_GR4pD0502.
- N-Acetyl-alpha-D-glucosamine 1-phosphate => UDP-N-acetyl-alpha-D-glucosamine. UTP + N-Acetyl-alpha-D-glucosamine 1-phosphate <=> Diphosphate + UDP-N-acetyl-alpha-D-glucosamine (R00416, EC 2.7.7.23). Catalysed by bifunctional UDP-N-acetylglucosamine pyrophosphorylase / glucosamine-1-phosphate N-acetyltransferase: C770_GR4Chr1698.

## Modules complete in this genome
- dTDP-L-Rha biosynthesis, Glc-1P => dTDP-L-Rha (M00793)
